Organism: Kitasatospora atroaurantiaca. Proteins placed by automatic annotation (unreviewed entries).

Sub-pathway: XMP from IMP
Step 1 of 1: IMP dehydrogenase (EC 1.1.1.205). Genes: guaB (FB465_2816, A0A561EQ92)
  IMP + NAD(+) + H2O = XMP + NADH + H(+) [RHEA:11708]

Pathway: XMP biosynthesis via de novo pathway (purine metabolism) in Kitasatospora atroaurantiaca.
